Urea cycle in Puniceibacterium sediminis

Class: Nitrogen metabolism. Proteins placed by automatic annotation (unreviewed entries).

Sub-pathway: L-ornithine and urea from L-arginine
Step 1 of 1: arginase (EC 3.5.3.1). Genes: SAMN06265370_108160 (A0A238X1D1)
  L-arginine + H2O = urea + L-ornithine [RHEA:20569]
